A KEGG organism pathway
Organism: Coprothermobacter proteolyticus (Prokaryotes > Bacteria > Coprothermobacterota > Coprothermobacter)
Derived from the reference map by orthology, which does not show that the pathway is active here.

[Reactions]
* Indoleglycerol phosphate <=> L-Tryptophan. L-Serine + Indoleglycerol phosphate <=> L-Tryptophan + D-Glyceraldehyde 3-phosphate + H2O (R02722, EC 4.2.1.20). Catalysed by tryptophan synthase alpha chain: COPRO5265_0035; tryptophan synthase beta chain: COPRO5265_0034.
* Phenylpyruvate <=> L-Phenylalanine. L-Phenylalanine + 2-Oxoglutarate <=> Phenylpyruvate + L-Glutamate (R00694, EC 2.6.1.9). Catalysed by histidinol-phosphate aminotransferase: COPRO5265_0279.
* 3-(4-Hydroxyphenyl)pyruvate <=> L-Tyrosine. L-Tyrosine + 2-Oxoglutarate <=> 3-(4-Hydroxyphenyl)pyruvate + L-Glutamate (R00734, EC 2.6.1.9). Catalysed by histidinol-phosphate aminotransferase: COPRO5265_0279.
* Indoleglycerol phosphate <=> Indole. Indoleglycerol phosphate <=> Indole + D-Glyceraldehyde 3-phosphate (R02340, EC 4.2.1.20). Catalysed by tryptophan synthase alpha chain: COPRO5265_0035; tryptophan synthase beta chain: COPRO5265_0034.
* Indole => L-Tryptophan. L-Serine + Indole <=> L-Tryptophan + H2O (R00674, EC 4.2.1.20). Catalysed by tryptophan synthase alpha chain: COPRO5265_0035; tryptophan synthase beta chain: COPRO5265_0034.

This pathway is Phenylalanine, tyrosine and tryptophan biosynthesis - Coprothermobacter proteolyticus.
KEGG pathway cpo00400
Class: Metabolism > Amino acid metabolism
